Terpenoid backbone biosynthesis - Actinobacillus suis ATCC 33415
KEGG pathway ass00900
Organism: Actinobacillus suis ATCC 33415 (Prokaryotes > Bacteria > other Gammaproteobacteria > Actinobacillus)
Genes are placed on KEGG's reference pathway by orthology. The organism may not use every step.
Class: Metabolism > Metabolism of terpenoids and polyketides

C5 isoprenoid biosynthesis, non-mevalonate pathway (module M00096, partly present):
Step 1: D-Glyceraldehyde 3-phosphate + Pyruvate <=> 1-Deoxy-D-xylulose 5-phosphate. Pyruvate + D-Glyceraldehyde 3-phosphate <=> 1-Deoxy-D-xylulose 5-phosphate + CO2 (R05636, EC 2.2.1.7). Catalysed by 1-deoxy-D-xylulose-5-phosphate synthase: ASU1_06145.
Step 2: 1-Deoxy-D-xylulose 5-phosphate => 2-C-Methyl-D-erythritol 4-phosphate. 2-C-Methyl-D-erythritol 4-phosphate + NADP+ <=> 1-Deoxy-D-xylulose 5-phosphate + NADPH + H+ (R05688, EC 1.1.1.267). Catalysed by 1-deoxy-D-xylulose-5-phosphate reductoisomerase: ASU1_05195.
Step 3: 2-C-Methyl-D-erythritol 4-phosphate => 4-(Cytidine 5'-diphospho)-2-C-methyl-D-erythritol. 2-C-Methyl-D-erythritol 4-phosphate + CTP <=> 4-(Cytidine 5'-diphospho)-2-C-methyl-D-erythritol + Diphosphate (R05633, EC 2.7.7.60). Catalysed by 2-C-methyl-D-erythritol 4-phosphate cytidylyltransferase: ispD (ASU1_02665).
Step 4: 4-(Cytidine 5'-diphospho)-2-C-methyl-D-erythritol => 2-Phospho-4-(cytidine 5'-diphospho)-2-C-methyl-D-erythritol. 4-(Cytidine 5'-diphospho)-2-C-methyl-D-erythritol + ATP <=> 2-Phospho-4-(cytidine 5'-diphospho)-2-C-methyl-D-erythritol + ADP (R05634, EC 2.7.1.148). Catalysed by 4-diphosphocytidyl-2-C-methyl-D-erythritol kinase: ipk (ASU1_02810).
Step 5: 2-Phospho-4-(cytidine 5'-diphospho)-2-C-methyl-D-erythritol => 2-C-Methyl-D-erythritol 2,4-cyclodiphosphate. 2-Phospho-4-(cytidine 5'-diphospho)-2-C-methyl-D-erythritol <=> 2-C-Methyl-D-erythritol 2,4-cyclodiphosphate + CMP (R05637, EC 4.6.1.12). Catalysed by 2-C-methyl-D-erythritol 2,4-cyclodiphosphate synthase: ispF (ASU1_02660).
Step 6: 2-C-Methyl-D-erythritol 2,4-cyclodiphosphate => 1-Hydroxy-2-methyl-2-butenyl 4-diphosphate. 2-C-Methyl-D-erythritol 2,4-cyclodiphosphate + 2 Reduced ferredoxin <=> 1-Hydroxy-2-methyl-2-butenyl 4-diphosphate + H2O + 2 Oxidized ferredoxin (R08689, EC 1.17.7.1). Catalysed by (E)-4-hydroxy-3-methylbut-2-enyl-diphosphate synthase: ispG (ASU1_00825). Alternatively: 1-Hydroxy-2-methyl-2-butenyl 4-diphosphate + H2O + Oxidized flavodoxin <=> 2-C-Methyl-D-erythritol 2,4-cyclodiphosphate + Reduced flavodoxin (R10859, EC 1.17.7.3). Catalysed by (E)-4-hydroxy-3-methylbut-2-enyl-diphosphate synthase: ispG.
Step 7: 1-Hydroxy-2-methyl-2-butenyl 4-diphosphate => Isopentenyl diphosphate. 1-Hydroxy-2-methyl-2-butenyl 4-diphosphate + 2 Reduced ferredoxin + 2 H+ <=> Isopentenyl diphosphate + 2 Oxidized ferredoxin + H2O (R05884, EC 1.17.7.4). Catalysed by 4-hydroxy-3-methylbut-2-en-1-yl diphosphate reductase: ispH (ASU1_08795).
Step 8: Isopentenyl diphosphate <=> Dimethylallyl diphosphate. Reaction R01123. No gene is listed for this step.

C10-C20 isoprenoid biosynthesis, bacteria (module M00364, partly present):
Step 1: Dimethylallyl diphosphate + Isopentenyl diphosphate => Geranyl diphosphate. Dimethylallyl diphosphate + Isopentenyl diphosphate <=> Diphosphate + Geranyl diphosphate (R01658, EC 2.5.1.1). Catalysed by farnesyl diphosphate synthase: ASU1_04350.
Step 2: Geranyl diphosphate + Isopentenyl diphosphate => trans,trans-Farnesyl diphosphate. Geranyl diphosphate + Isopentenyl diphosphate <=> Diphosphate + trans,trans-Farnesyl diphosphate (R02003, EC 2.5.1.10). Catalysed by farnesyl diphosphate synthase: ASU1_04350.
Step 3: trans,trans-Farnesyl diphosphate + Isopentenyl diphosphate => Geranylgeranyl diphosphate. Reaction R02061. No gene is listed for this step.

Further reactions:
trans-Anhydromevalonate 5-phosphate => Isopentenyl phosphate. trans-Anhydromevalonate 5-phosphate <=> Isopentenyl phosphate + CO2 (R12895, EC 4.1.1.126). Catalysed by flavin prenyltransferase: ASU1_03150.
1-Hydroxy-2-methyl-2-butenyl 4-diphosphate => Dimethylallyl diphosphate. Dimethylallyl diphosphate + 2 Oxidized ferredoxin + H2O <=> 1-Hydroxy-2-methyl-2-butenyl 4-diphosphate + 2 Reduced ferredoxin + 2 H+ (R08210, EC 1.17.7.4). Catalysed by 4-hydroxy-3-methylbut-2-en-1-yl diphosphate reductase: ispH.
trans,trans-Farnesyl diphosphate => di-trans,poly-cis-Undecaprenyl diphosphate. trans,trans-Farnesyl diphosphate + 8 Isopentenyl diphosphate <=> di-trans,poly-cis-Undecaprenyl diphosphate + 8 Diphosphate (R06447, EC 2.5.1.31). Catalysed by undecaprenyl diphosphate synthase: ASU1_02435.
trans,trans-Farnesyl diphosphate => all-trans-Octaprenyl diphosphate. trans,trans-Farnesyl diphosphate + 5 Isopentenyl diphosphate <=> all-trans-Octaprenyl diphosphate + 5 Diphosphate (R09248, EC 2.5.1.90). Catalysed by octaprenyl-diphosphate synthase: ASU1_00070.
